5-phospho-alpha-D-ribose 1-diphosphate biosynthesis in Pseudomonas panipatensis

Class: Metabolic intermediate biosynthesis. Proteins placed by automatic annotation (unreviewed entries).

Sub-pathway: 5-phospho-alpha-D-ribose 1-diphosphate from D-ribose 5-phosphate (route I)
Step 1 of 1: ribose-phosphate diphosphokinase (EC 2.7.6.1). Genes: prs (SAMN05216272_11523, A0A1G8MFS7)
  D-ribose 5-phosphate + ATP = 5-phospho-alpha-D-ribose 1-diphosphate + AMP + H(+) [RHEA:15609]

Sub-pathway: 5-phospho-alpha-D-ribose 1-diphosphate from D-ribose 5-phosphate (route II)
Step 3 of 3: ribose 1,5-bisphosphate phosphokinase (EC 2.7.4.23). Genes: phnN (SAMN05216272_101327, A0A1G8C0W1)
  alpha-D-ribose 1,5-bisphosphate + ATP = 5-phospho-alpha-D-ribose 1-diphosphate + ADP [RHEA:20109]
